Organism: Cryobacterium serini. Proteins placed by automatic annotation (unreviewed entries).

Sub-pathway: 5-aminolevulinate from L-glutamyl-tRNA(Glu)
Step 1 of 2: glutamyl-tRNA reductase (EC 1.2.1.70). Genes: hemA (E3T51_03985, A0A4R9BSH3)
  (S)-4-amino-5-oxopentanoate + tRNA(Glu) + NADP(+) = L-glutamyl-tRNA(Glu) + NADPH + H(+) [RHEA:12344]
Step 2 of 2: glutamate-1-semialdehyde 2,1-aminomutase (EC 5.4.3.8). Genes: hemL (E3T51_03930, A0A4R9BSP6)
  (S)-4-amino-5-oxopentanoate = 5-aminolevulinate [RHEA:14265]

Sub-pathway: coproporphyrinogen-III from 5-aminolevulinate
Step 1 of 4: porphobilinogen synthase (EC 4.2.1.24). Genes: hemB (E3T51_03935, A0A4V3IXB2)
  2 5-aminolevulinate = porphobilinogen + 2 H2O + H(+) [RHEA:24064]
Step 3 of 4: uroporphyrinogen-III synthase (EC 4.2.1.75). Genes: E3T51_03940 (A0A4R9BU51)
  hydroxymethylbilane = uroporphyrinogen III + H2O [RHEA:18965]
Step 4 of 4: uroporphyrinogen decarboxylase (EC 4.1.1.37). Genes: hemE (E3T51_03980, A0A4R9BRY7)
  uroporphyrinogen III + 4 H(+) = coproporphyrinogen III + 4 CO2 [RHEA:19865]

Pathway: protoporphyrin-IX biosynthesis (porphyrin-containing compound metabolism) in Cryobacterium serini.
